A KEGG organism pathway
Organism: Alicyclobacillus sp. SO9 (Prokaryotes > Bacteria > Bacilli > Alicyclobacillus)
Genes are placed on KEGG's reference pathway by orthology. The organism may not use every step.
Only part of this genome's gene assignments is listed here.

[Reaction sequence 1]
1) Pyruvate + Thiamin diphosphate => 2-(alpha-Hydroxyethyl)thiamine diphosphate. Pyruvate + Thiamin diphosphate <=> 2-(alpha-Hydroxyethyl)thiamine diphosphate + CO2 (R00014, EC 1.2.4.1). Catalysed by pyruvate dehydrogenase E1 component subunit alpha: pdhA (GI364_03720), pdhA (GI364_04690); pyruvate dehydrogenase E1 component subunit beta: GI364_03715.
2) 2-(alpha-Hydroxyethyl)thiamine diphosphate + Enzyme N6-(lipoyl)lysine <=> [Dihydrolipoyllysine-residue acetyltransferase] S-acetyldihydrolipoyllysine + Thiamin diphosphate (R03270, EC 1.2.4.1). Catalysed by pyruvate dehydrogenase E1 component subunit alpha: pdhA; pyruvate dehydrogenase E1 component subunit beta: GI364_03715.
3) [Dihydrolipoyllysine-residue acetyltransferase] S-acetyldihydrolipoyllysine => Acetyl-CoA + Enzyme N6-(dihydrolipoyl)lysine. Acetyl-CoA + Enzyme N6-(dihydrolipoyl)lysine <=> CoA + [Dihydrolipoyllysine-residue acetyltransferase] S-acetyldihydrolipoyllysine (R02569, EC 2.3.1.12). Catalysed by pyruvate dehydrogenase E2 component (dihydrolipoyllysine-residue acetyltransferase): GI364_19460.
Alternative to steps 1-3: Pyruvate => Acetyl-CoA. Pyruvate + CoA + NAD+ <=> Acetyl-CoA + CO2 + NADH + H+ (R00209, EC 1.2.1.104). Catalysed by pyruvate dehydrogenase E1 component subunit alpha: pdhA; pyruvate dehydrogenase E1 component subunit beta: GI364_03715; dihydrolipoyl dehydrogenase: lpdA (GI364_03705), lpdA (GI364_13070); pyruvate dehydrogenase E2 component (dihydrolipoyllysine-residue acetyltransferase): GI364_19460. Alternatively: 2 Reduced ferredoxin + Acetyl-CoA + CO2 + 2 H+ <=> 2 Oxidized ferredoxin + Pyruvate + CoA (R01196, EC 1.2.7.1). Catalysed by pyruvate ferredoxin oxidoreductase gamma subunit: GI364_09420.
4) Enzyme N6-(dihydrolipoyl)lysine <=> Enzyme N6-(lipoyl)lysine. Enzyme N6-(dihydrolipoyl)lysine + NAD+ <=> Enzyme N6-(lipoyl)lysine + NADH + H+ (R07618, EC 1.8.1.4). Catalysed by dihydrolipoyl dehydrogenase: lpdA.

[Reaction sequence 2]
1) Octanoyl-[acp] => [Lipoyl-carrier protein E2]-N6-octanoyl-L-lysine. Octanoyl-[acp] + Lipoyl-carrier protein E2 <=> [Lipoyl-carrier protein E2]-N6-octanoyl-L-lysine + Acyl-carrier protein (R12427, EC 2.3.1.181). Catalysed by lipoyl(octanoyl) transferase: lipB (GI364_13045).
2) [Lipoyl-carrier protein E2]-N6-octanoyl-L-lysine => Enzyme N6-(dihydrolipoyl)lysine. [Lipoyl-carrier protein E2]-N6-octanoyl-L-lysine + [Fe-S] cluster scaffold protein carrying a [4Fe-4S]2+ cluster + 2 S-Adenosyl-L-methionine + 2 Reduced [2Fe-2S] ferredoxin + 8 H+ <=> Enzyme N6-(dihydrolipoyl)lysine + [Fe-S] cluster scaffold protein + 2 Hydrogen sulfide + 4 Fe2+ + 2 L-Methionine + 2 5'-Deoxyadenosine + 2 Oxidized [2Fe-2S] ferredoxin (R12423, EC 2.8.1.8). Catalysed by lipoyl synthase: lipA (GI364_13050).
3) From the substrate of step 1: Octanoyl-[acp] => [Glycine cleavage system H]-N6-octanoyl-L-lysine. Octanoyl-[acp] + Glycine cleavage system H <=> [Glycine cleavage system H]-N6-octanoyl-L-lysine + Acyl-carrier protein (R12428, EC 2.3.1.181). Catalysed by lipoyl(octanoyl) transferase: lipB.
4) [Glycine cleavage system H]-N6-octanoyl-L-lysine => Dihydrolipoylprotein. [Glycine cleavage system H]-N6-octanoyl-L-lysine + [Fe-S] cluster scaffold protein carrying a [4Fe-4S]2+ cluster + 2 S-Adenosyl-L-methionine + 2 Reduced [2Fe-2S] ferredoxin + 8 H+ <=> Dihydrolipoylprotein + [Fe-S] cluster scaffold protein + 2 Hydrogen sulfide + 4 Fe2+ + 2 L-Methionine + 2 5'-Deoxyadenosine + 2 Oxidized [2Fe-2S] ferredoxin (R12424, EC 2.8.1.8). Catalysed by lipoyl synthase: lipA.

[Reaction sequence 3]
1) Glycine + Lipoylprotein <=> [Protein]-S8-aminomethyldihydrolipoyllysine + CO2 (R03425, EC 1.4.4.2). Catalysed by glycine cleavage system P protein (glycine dehydrogenase) subunit 1: gcvPA (GI364_13415).
2) [Protein]-S8-aminomethyldihydrolipoyllysine + Tetrahydrofolate <=> Dihydrolipoylprotein + 5,10-Methylenetetrahydrofolate + Ammonia (R04125, EC 2.1.2.10). Catalysed by glycine cleavage system T protein (aminomethyltransferase): gcvT (GI364_13420).
3) Dihydrolipoylprotein <=> Lipoylprotein. Dihydrolipoylprotein + NAD+ <=> Lipoylprotein + NADH + H+ (R03815, EC 1.8.1.4). Catalysed by dihydrolipoyl dehydrogenase: lpdA.
4) From the substrate of step 2: Glycine + Tetrahydrofolate => Ammonia + 5,10-Methylenetetrahydrofolate. Glycine + Tetrahydrofolate + NAD+ <=> 5,10-Methylenetetrahydrofolate + Ammonia + CO2 + NADH + H+ (R01221, EC 1.4.1.27). Catalysed by glycine cleavage system P protein (glycine dehydrogenase) subunit 1: gcvPA; dihydrolipoyl dehydrogenase: lpdA; glycine cleavage system T protein (aminomethyltransferase): gcvT; glycine cleavage system H protein: gcvH (GI364_12445).

[Further reactions]
Links Thiamin diphosphate + 3-Methyl-2-oxobutanoic acid and 2-Methyl-1-hydroxypropyl-ThPP. 3-Methyl-2-oxobutanoic acid + Thiamin diphosphate <=> 2-Methyl-1-hydroxypropyl-ThPP + CO2 (R07599, EC 1.2.4.4). Catalysed by 2-oxoisovalerate dehydrogenase E1 component subunit beta: GI364_13060.
Links 2-Methyl-1-hydroxypropyl-ThPP + Enzyme N6-(lipoyl)lysine and Thiamin diphosphate + [Dihydrolipoyllysine-residue (2-methylpropanoyl)transferase] S-(2-methylpropanoyl)dihydrolipoyllysine. 2-Methyl-1-hydroxypropyl-ThPP + Enzyme N6-(lipoyl)lysine <=> [Dihydrolipoyllysine-residue (2-methylpropanoyl)transferase] S-(2-methylpropanoyl)dihydrolipoyllysine + Thiamin diphosphate (R07600, EC 1.2.4.4). Catalysed by 2-oxoisovalerate dehydrogenase E1 component subunit beta: GI364_13060.
Links Thiamin diphosphate + 4-Methyl-2-oxopentanoate and 3-Methyl-1-hydroxybutyl-ThPP. 4-Methyl-2-oxopentanoate + Thiamin diphosphate <=> 3-Methyl-1-hydroxybutyl-ThPP + CO2 (R07601, EC 1.2.4.4). Catalysed by 2-oxoisovalerate dehydrogenase E1 component subunit beta: GI364_13060.
Links 3-Methyl-1-hydroxybutyl-ThPP + Enzyme N6-(lipoyl)lysine and Thiamin diphosphate + [Dihydrolipoyllysine-residue (2-methylpropanoyl)transferase] S-(3-methylbutanoyl)dihydrolipoyllysine. 3-Methyl-1-hydroxybutyl-ThPP + Enzyme N6-(lipoyl)lysine <=> [Dihydrolipoyllysine-residue (2-methylpropanoyl)transferase] S-(3-methylbutanoyl)dihydrolipoyllysine + Thiamin diphosphate (R07602, EC 1.2.4.4). Catalysed by 2-oxoisovalerate dehydrogenase E1 component subunit beta: GI364_13060.
Links Thiamin diphosphate + (S)-3-Methyl-2-oxopentanoic acid and 2-Methyl-1-hydroxybutyl-ThPP. (S)-3-Methyl-2-oxopentanoic acid + Thiamin diphosphate <=> 2-Methyl-1-hydroxybutyl-ThPP + CO2 (R07603, EC 1.2.4.4). Catalysed by 2-oxoisovalerate dehydrogenase E1 component subunit beta: GI364_13060.
Links 2-Methyl-1-hydroxybutyl-ThPP + Enzyme N6-(lipoyl)lysine and Thiamin diphosphate + [Dihydrolipoyllysine-residue (2-methylpropanoyl)transferase] S-(2-methylbutanoyl)dihydrolipoyllysine. 2-Methyl-1-hydroxybutyl-ThPP + Enzyme N6-(lipoyl)lysine <=> [Dihydrolipoyllysine-residue (2-methylpropanoyl)transferase] S-(2-methylbutanoyl)dihydrolipoyllysine + Thiamin diphosphate (R07604, EC 1.2.4.4). Catalysed by 2-oxoisovalerate dehydrogenase E1 component subunit beta: GI364_13060.
[Dihydrolipoyllysine-residue succinyltransferase] S-glutaryldihydrolipoyllysine => Enzyme N6-(dihydrolipoyl)lysine + Glutaryl-CoA. Glutaryl-CoA + Enzyme N6-(dihydrolipoyl)lysine <=> CoA + [Dihydrolipoyllysine-residue succinyltransferase] S-glutaryldihydrolipoyllysine (R02571, EC 2.3.1.61). Catalysed by 2-oxoglutarate dehydrogenase E2 component (dihydrolipoamide succinyltransferase): odhB (GI364_23955).
[Dihydrolipoyllysine-residue succinyltransferase] S-succinyldihydrolipoyllysine => Succinyl-CoA + Enzyme N6-(dihydrolipoyl)lysine. Succinyl-CoA + Enzyme N6-(dihydrolipoyl)lysine <=> CoA + [Dihydrolipoyllysine-residue succinyltransferase] S-succinyldihydrolipoyllysine (R02570, EC 2.3.1.61). Catalysed by 2-oxoglutarate dehydrogenase E2 component (dihydrolipoamide succinyltransferase): odhB.

This pathway is Lipoic acid metabolism - Alicyclobacillus sp. SO9.
KEGG pathway alic00785
Class: Metabolism > Metabolism of cofactors and vitamins

[Modules complete in this genome]
Pyruvate oxidation, pyruvate => acetyl-CoA (M00307)
Lipoic acid biosynthesis, plants and bacteria, octanoyl-ACP => dihydrolipoyl-E2/H (M00881)
